# Dihydropyrimidine dehydrogenase [NADP(+)] (su(r), UniProt Q9W374)

Organism: Drosophila melanogaster
EC: 1.3.1.2
Copies in the complex: 2

## Function
Involved in pyrimidine base degradation. Catalyzes the reduction of uracil and thymine.

## Reactions catalysed
Dihydrouracil + NADP <=> Uracil + NADPH
Uracil + NADP => Dihydrouracil + NADPH
Thymine + NADP => Dihydrothymine + NADPH